# Aminobenzoate degradation - Janthinobacterium svalbardensis
KEGG pathway jsv00627
Organism: Janthinobacterium svalbardensis (Prokaryotes > Bacteria > Betaproteobacteria > Janthinobacterium)
Projected from a reference pathway through KEGG orthologs, so not all of it need apply to this organism.
Class: Metabolism > Xenobiotics biodegradation and metabolism

Reactions:
- Anthranilate => Anthraniloyl-CoA. ATP + Anthranilate + CoA <=> AMP + Diphosphate + Anthraniloyl-CoA (R00982, EC 6.2.1.32). Catalysed by 2-aminobenzoate-CoA ligase: CNX70_08490.
- Anthraniloyl-CoA => 2-Amino-5-oxocyclohex-1-enecarbonyl-CoA. Anthraniloyl-CoA + Oxygen + 2 NADH + 2 H+ <=> 2-Amino-5-oxocyclohex-1-enecarbonyl-CoA + H2O + 2 NAD+ (R03998, EC 1.14.13.40). Catalysed by anthraniloyl-CoA monooxygenase: CNX70_08495.
- Anthraniloyl-CoA => 2-Amino-5-oxocyclohex-1-enecarbonyl-CoA. Anthraniloyl-CoA + Oxygen + 2 NADPH + 2 H+ <=> 2-Amino-5-oxocyclohex-1-enecarbonyl-CoA + H2O + 2 NADP+ (R03999, EC 1.14.13.40). Catalysed by anthraniloyl-CoA monooxygenase: CNX70_08495.
- Phenol => 4-Hydroxybenzoate. 4-Hydroxybenzoate <=> Phenol + CO2 (R01238, EC 4.1.1.61). Catalysed by flavin prenyltransferase: CNX70_00765.
- Benzamide => Benzoate. Benzamide + H2O <=> Benzoate + Ammonia (R05590, EC 3.5.1.4). Catalysed by amidase: CNX70_11175, CNX70_15300.
- Links 4-Nitrobenzoate and 4-Hydroxylaminobenzoate. 4-Nitrobenzoate + 2 NADPH + 2 H+ <=> 4-Hydroxylaminobenzoate + 2 NADP+ + H2O (R13557, EC 1.7.1.-). Catalysed by 4-nitrobenzoate reductase: CNX70_23820.
